RNA processing > RNA surveillance > mRNA deadenylation-dependent decay
Utricularia gibba, MapMan bin assignment (PLAZA 5.0)

Identifier: 16.4.2
Parent bin: RNA processing > RNA surveillance
Child terms with annotated genes: RNA processing > RNA surveillance > mRNA deadenylation-dependent decay > mRNA deadenylation (9); RNA processing > RNA surveillance > mRNA deadenylation-dependent decay > mRNA decapping complex (7); RNA processing > RNA surveillance > mRNA deadenylation-dependent decay > exoribonuclease (XRN4) (1); RNA processing > RNA surveillance > mRNA deadenylation-dependent decay > mRNA decay factor (PAT1) (4); RNA processing > RNA surveillance > mRNA deadenylation-dependent decay > mRNA helicase (DHH1/DDX6) (3); RNA processing > RNA surveillance > mRNA deadenylation-dependent decay > exoribonuclease (SOV) (1)

RNA processing > RNA surveillance > mRNA deadenylation-dependent decay > mRNA deadenylation (9):
- unitig_736.g22311
- unitig_747.g22011
- unitig_8.g3523
- unitig_22.g6024
- unitig_26.g9324
- unitig_60.g25622
- unitig_747.g22012
- unitig_0.g1524
- unitig_699.g19809

RNA processing > RNA surveillance > mRNA deadenylation-dependent decay > mRNA decapping complex (7):
unitig_26.g10273, unitig_27.g25033, unitig_578.g16308, unitig_699.g19177, unitig_699.g19224, unitig_8.g4773, unitig_899.g14957

RNA processing > RNA surveillance > mRNA deadenylation-dependent decay > exoribonuclease (XRN4) (1):
unitig_578.g16760

RNA processing > RNA surveillance > mRNA deadenylation-dependent decay > mRNA decay factor (PAT1) (4):
- unitig_26.g9920
- unitig_578.g16008
- unitig_61.g26126
- unitig_749.g13938

RNA processing > RNA surveillance > mRNA deadenylation-dependent decay > mRNA helicase (DHH1/DDX6) (3):
- unitig_0.g1275
- unitig_22.g6809
- unitig_61.g26396

RNA processing > RNA surveillance > mRNA deadenylation-dependent decay > exoribonuclease (SOV) (1):
- unitig_61.g26064
